beta-Lactam resistance - Micromonospora sagamiensis
KEGG pathway msag01501
Organism: Micromonospora sagamiensis (Prokaryotes > Bacteria > Actinomycetota > Micromonospora)
Genes are placed on KEGG's reference pathway by orthology. The organism may not use every step.
Class: Human Diseases > Drug resistance: antimicrobial

[Interactions and regulation (reference wiring, genes placed by orthology)]
- ampC/GCM10017556_50510 [penP] inhibits beta-Lactam antibiotics.
- beta-Lactam antibiotics inhibits GCM10017556_07010 [ftsI].
- beta-Lactam antibiotics indirectly activates GCM10017556_16620 [oppA] group (GCM10017556_16620 [oppA], GCM10017556_16610 [oppB], GCM10017556_16600 [oppC], GCM10017556_16590 [oppD], GCM10017556_16580 [oppF]).
- beta-Lactam antibiotics activates GCM10017556_33410 [blaR1].
- GCM10017556_16620 [oppA] group indirectly activates GCM10017556_02590 [nagZ] group (GCM10017556_02590 [nagZ], GCM10017556_09490 [nagZ], GCM10017556_38220 [nagZ], GCM10017556_45790 [nagZ]).

[Genes]
- GCM10017556_02590: beta-N-acetylhexosaminidase [K01207; EC 3.2.1.52]
- GCM10017556_09490: beta-N-acetylhexosaminidase [K01207; EC 3.2.1.52]
- GCM10017556_38220: sugar hydrolase [K01207; EC 3.2.1.52]
- GCM10017556_45790: hydrolase [K01207; EC 3.2.1.52]
- GCM10017556_16620: putative peptide ABC transporter DppA [K15580]
- GCM10017556_16610: ABC transporter permease [K15581]
- GCM10017556_16600: peptide ABC transporter permease [K15582]
- GCM10017556_16590: ABC transporter ATP-binding protein [K15583]
- GCM10017556_16580: ABC transporter ATP-binding protein [K10823]
- GCM10017556_33410: hypothetical protein [K02172]
- ampC (GCM10017556_13570): beta-lactamase [K17836; EC 3.5.2.6]
- GCM10017556_50510: serine hydrolase [K17836; EC 3.5.2.6]
- GCM10017556_49580: RtcB family protein [K18148]
- GCM10017556_07010: cell division protein [K03587; EC 3.4.16.4]
